Pathway: Exopolysaccharide biosynthesis - Rhizobium esperanzae
KEGG pathway rez00543
Organism: Rhizobium esperanzae (Prokaryotes > Bacteria > Alphaproteobacteria > Rhizobium)
The steps and any description are KEGG's general ones. This genome's genes are matched to them by orthology.
Class: Metabolism > Glycan biosynthesis and metabolism

Genes
cysE-2 (AMJ99_CH03908): serine O-acetyltransferase 2 [K00640; EC 2.3.1.30]
cysE-1 (AMJ99_CH02038): serine O-acetyltransferase 1 [K00640; EC 2.3.1.30]
AMJ99_CH04328: glycosyltransferase family 1 protein [K13657; EC 2.4.1.252]
exoY (AMJ99_CH03630): exopolysaccharide production protein ExoY [K16566]
exoZ (AMJ99_CH00229): exopolysaccharide production protein ExoZ [K16568]
pss-1 (AMJ99_CH03570): exopolysaccharide production protein Pss 1 [K25902]
AMJ99_CH03476: oligosaccharide biosynthesis Alg14-like protein [K25903]
AMJ99_CH03477: glycosyltransferase family 28 protein [K25904]
AMJ99_CH03473: glycosyltransferase family 2 protein [K25905]
AMJ99_CH03465: glycosyltransferase family 1 protein [K25906; EC 2.4.1.-]
AMJ99_CH03472: glycosyltransferase family 2 protein [K25907]
AMJ99_CH03471: glycosyltransferase family 2 protein [K25908]
AMJ99_CH03470: hypothetical protein [K25911]
AMJ99_CH03466: O-acetyltransferase LpxA-like protein [K25912]
AMJ99_CH03467: polysaccharide pyruvyl transferase protein [K21154; EC 2.5.1.98]
AMJ99_CH03469: polysaccharide pyruvyl transferase protein [K25913]
